2-deoxy-D-ribose 1-phosphate degradation in Macrococcus epidermidis

Class: Carbohydrate degradation. Proteins placed by automatic annotation (unreviewed entries).

Sub-pathway: D-glyceraldehyde 3-phosphate and acetaldehyde from 2-deoxy-alpha-D-ribose 1-phosphate
Step 2 of 2: deoxyribose-phosphate aldolase (EC 4.1.2.4). Genes: deoC (BHU61_10105, A0A327ZPA5)
  2-deoxy-D-ribose 5-phosphate = D-glyceraldehyde 3-phosphate + acetaldehyde [RHEA:12821]
